Organism: Nocardia farcinica IFM 10152. Proteins placed by automatic annotation (unreviewed entries).

Other members. Genes: aftA (NFA_1950, Q5Z3F4)

Pathway: cell wall polysaccharide biosynthesis (cell wall biogenesis) in Nocardia farcinica IFM 10152.
